A KEGG organism pathway
Organism: Campylobacter iguaniorum (Prokaryotes > Bacteria > Campylobacterota > Campylobacter)
Derived from the reference map by orthology, which does not show that the pathway is active here.

## Reaction sequence 1
Step 1: L-Aspartate => 4-Phospho-L-aspartate. ATP + L-Aspartate <=> ADP + 4-Phospho-L-aspartate (R00480, EC 2.7.2.4). Catalysed by aspartate kinase: lysC (CIG1485E_1161).
Step 2: 4-Phospho-L-aspartate => L-Aspartate 4-semialdehyde. L-Aspartate 4-semialdehyde + Orthophosphate + NADP+ <=> 4-Phospho-L-aspartate + NADPH + H+ (R02291, EC 1.2.1.11). Catalysed by aspartate-semialdehyde dehydrogenase: asd (CIG1485E_0409).
Step 3: L-Aspartate 4-semialdehyde => (2S,4S)-4-Hydroxy-2,3,4,5-tetrahydrodipicolinate. L-Aspartate 4-semialdehyde + Pyruvate <=> (2S,4S)-4-Hydroxy-2,3,4,5-tetrahydrodipicolinate + H2O (R10147, EC 4.3.3.7). Catalysed by 4-hydroxy-tetrahydrodipicolinate synthase: dapA (CIG1485E_1089).
Step 4: (2S,4S)-4-Hydroxy-2,3,4,5-tetrahydrodipicolinate => 2,3,4,5-Tetrahydrodipicolinate. 2,3,4,5-Tetrahydrodipicolinate + NAD+ + H2O <=> (2S,4S)-4-Hydroxy-2,3,4,5-tetrahydrodipicolinate + NADH + H+ (R04198, EC 1.17.1.8). Catalysed by 4-hydroxy-tetrahydrodipicolinate reductase: dapB (CIG1485E_0310). Alternatively: 2,3,4,5-Tetrahydrodipicolinate + NADP+ + H2O <=> (2S,4S)-4-Hydroxy-2,3,4,5-tetrahydrodipicolinate + NADPH + H+ (R04199, EC 1.17.1.8). Catalysed by 4-hydroxy-tetrahydrodipicolinate reductase: dapB.
Step 5: 2,3,4,5-Tetrahydrodipicolinate => N-Succinyl-2-L-amino-6-oxoheptanedioate. Succinyl-CoA + 2,3,4,5-Tetrahydrodipicolinate + H2O <=> CoA + N-Succinyl-2-L-amino-6-oxoheptanedioate (R04365, EC 2.3.1.117). Catalysed by 2,3,4,5-tetrahydropyridine-2,6-dicarboxylate N-succinyltransferase: dapD (CIG1485E_0471).
Step 6: N-Succinyl-2-L-amino-6-oxoheptanedioate <=> N-Succinyl-LL-2,6-diaminoheptanedioate. N-Succinyl-LL-2,6-diaminoheptanedioate + 2-Oxoglutarate <=> N-Succinyl-2-L-amino-6-oxoheptanedioate + L-Glutamate (R04475, EC 2.6.1.17). Catalysed by acetylornithine/N-succinyldiaminopimelate aminotransferase: argD (CIG1485E_1030).
Step 7: N-Succinyl-LL-2,6-diaminoheptanedioate => LL-2,6-Diaminoheptanedioate. N-Succinyl-LL-2,6-diaminoheptanedioate + H2O <=> Succinate + LL-2,6-Diaminoheptanedioate (R02734, EC 3.5.1.18). Catalysed by succinyl-diaminopimelate desuccinylase: dapE (CIG1485E_0720).
Step 8: LL-2,6-Diaminoheptanedioate <=> meso-2,6-Diaminoheptanedioate (R02735, EC 5.1.1.7). Catalysed by diaminopimelate epimerase: dapF (CIG1485E_1649).
Step 9: meso-2,6-Diaminoheptanedioate => L-Lysine. meso-2,6-Diaminoheptanedioate <=> L-Lysine + CO2 (R00451, EC 4.1.1.20). Catalysed by diaminopimelate decarboxylase: lysA (CIG1485E_0285).

## Further reactions
- meso-2,6-Diaminoheptanedioate => UDP-N-acetylmuramoyl-L-alanyl-gamma-D-glutamyl-meso-2,6-diaminopimelate. ATP + UDP-N-acetylmuramoyl-L-alanyl-D-glutamate + meso-2,6-Diaminoheptanedioate <=> ADP + Orthophosphate + UDP-N-acetylmuramoyl-L-alanyl-gamma-D-glutamyl-meso-2,6-diaminopimelate (R02788, EC 6.3.2.13). Catalysed by UDP-N-acetylmuramoyl-L-alanyl-D-glutamate--2,6-diaminopimelate ligase: murE (CIG1485E_0110).
- UDP-N-acetylmuramoyl-L-alanyl-gamma-D-glutamyl-meso-2,6-diaminopimelate => UDP-N-acetylmuramoyl-L-alanyl-D-glutamyl-6-carboxy-L-lysyl-D-alanyl-D-alanine. ATP + UDP-N-acetylmuramoyl-L-alanyl-gamma-D-glutamyl-meso-2,6-diaminopimelate + D-Alanyl-D-alanine <=> ADP + Orthophosphate + UDP-N-acetylmuramoyl-L-alanyl-D-glutamyl-6-carboxy-L-lysyl-D-alanyl-D-alanine (R04617, EC 6.3.2.10). Catalysed by UDP-N-acetylmuramoyl-tripeptide--D-alanyl-D-alanine ligase: murF (CIG1485E_1064).
- L-Homoserine <=> L-Aspartate 4-semialdehyde. L-Homoserine + NAD+ <=> L-Aspartate 4-semialdehyde + NADH + H+ (R01773, EC 1.1.1.3). Catalysed by homoserine dehydrogenase: hom (CIG1485E_0305).
- L-Homoserine <=> L-Aspartate 4-semialdehyde. L-Homoserine + NADP+ <=> L-Aspartate 4-semialdehyde + NADPH + H+ (R01775, EC 1.1.1.3). Catalysed by homoserine dehydrogenase: hom.

The pathway described above: Lysine biosynthesis - Campylobacter iguaniorum
KEGG pathway caj00300
Class: Metabolism > Amino acid metabolism

## Modules complete in this genome
- Lysine biosynthesis, succinyl-DAP pathway, aspartate => lysine (M00016)
